Organism: Promicromonospora citrea. Proteins placed by automatic annotation (unreviewed entries).

Member: assimilatory sulfite reductase (ferredoxin) (EC 1.8.7.1). Genes: nasB (GCM10010102_01070, A0A8H9GE94)
  hydrogen sulfide + 6 oxidized [2Fe-2S]-[ferredoxin] + 3 H2O = sulfite + 6 reduced [2Fe-2S]-[ferredoxin] + 7 H(+) [RHEA:23132]

Pathway: nitrate reduction (assimilation) (nitrogen metabolism) in Promicromonospora citrea.
